Glycolysis / Gluconeogenesis - Borrelia parkeri
KEGG pathway bpak00010
Organism: Borrelia parkeri (Prokaryotes > Bacteria > Spirochaetota > Borrelia)
Genes are placed on KEGG's reference pathway by orthology. The organism may not use every step.
Class: Metabolism > Carbohydrate metabolism

## Glycolysis, core module involving three-carbon compounds (module M00002, complete in this genome)
1) Glycerone phosphate <=> D-Glyceraldehyde 3-phosphate. D-Glyceraldehyde 3-phosphate <=> Glycerone phosphate (R01015, EC 5.3.1.1). Catalysed by triosephosphate isomerase (TIM): tpiA (X966_00270).
2) D-Glyceraldehyde 3-phosphate <=> 3-Phospho-D-glyceroyl phosphate. D-Glyceraldehyde 3-phosphate + Orthophosphate + NAD+ <=> 3-Phospho-D-glyceroyl phosphate + NADH + H+ (R01061, EC 1.2.1.12). Catalysed by glyceraldehyde 3-phosphate dehydrogenase (phosphorylating): X966_00280.
3) 3-Phospho-D-glyceroyl phosphate <=> 3-Phospho-D-glycerate. ATP + 3-Phospho-D-glycerate <=> ADP + 3-Phospho-D-glyceroyl phosphate (R01512, EC 2.7.2.3). Catalysed by phosphoglycerate kinase: pgk (X966_00275).
4) 3-Phospho-D-glycerate <=> 2-Phospho-D-glycerate. 2-Phospho-D-glycerate <=> 3-Phospho-D-glycerate (R01518, EC 5.4.2.11). Catalysed by 2,3-bisphosphoglycerate-dependent phosphoglycerate mutase: gpmA (X966_03345).
5) 2-Phospho-D-glycerate <=> Phosphoenolpyruvate. 2-Phospho-D-glycerate <=> Phosphoenolpyruvate + H2O (R00658, EC 4.2.1.11). Catalysed by enolase 1/2/3: eno (X966_01680).
6) Phosphoenolpyruvate => Pyruvate. ATP + Pyruvate <=> ADP + Phosphoenolpyruvate (R00200, EC 2.7.1.40). Catalysed by pyruvate kinase: X966_01735.

## Glycolysis (Embden-Meyerhof pathway), glucose => pyruvate (module M00001, partly present)
1) alpha-D-Glucose => alpha-D-Glucose 6-phosphate. Reaction R01786 or R02189 or R09085. No gene is listed for this step.
2) alpha-D-Glucose 6-phosphate <=> D-Fructose 6-phosphate (R13199, EC 5.3.1.9). Catalysed by glucose-6-phosphate isomerase: pgi (X966_03725).
3) D-Fructose 6-phosphate => D-Fructose 1,6-bisphosphate. ATP + D-Fructose 6-phosphate <=> ADP + D-Fructose 1,6-bisphosphate (R00756, EC 2.7.1.11). Catalysed by 6-phosphofructokinase 1: X966_03710.
4) D-Fructose 1,6-bisphosphate <=> Glycerone phosphate + D-Glyceraldehyde 3-phosphate (R01068, EC 4.1.2.13). Catalysed by fructose-bisphosphate aldolase, class II: X966_02225.
5) Glycerone phosphate <=> D-Glyceraldehyde 3-phosphate. Reaction R01015 (tpiA), as in step 1 of module M00002.
6) D-Glyceraldehyde 3-phosphate <=> 3-Phospho-D-glyceroyl phosphate. Reaction R01061 (X966_00280), as in step 2 of module M00002.
7) 3-Phospho-D-glyceroyl phosphate <=> 3-Phospho-D-glycerate. Reaction R01512 (pgk), as in step 3 of module M00002.
8) 3-Phospho-D-glycerate <=> 2-Phospho-D-glycerate. Reaction R01518 (gpmA), as in step 4 of module M00002.
9) 2-Phospho-D-glycerate <=> Phosphoenolpyruvate. Reaction R00658 (eno), as in step 5 of module M00002.
10) Phosphoenolpyruvate => Pyruvate. Reaction R00200 (X966_01735), as in step 6 of module M00002.

## Further reactions
  alpha-D-Glucose 6-phosphate <=> beta-D-Glucose 6-phosphate (R02739, EC 5.3.1.9). Catalysed by glucose-6-phosphate isomerase: pgi.
  alpha-D-Glucose 6-phosphate <=> beta-D-Fructose 6-phosphate (R02740, EC 5.3.1.9). Catalysed by glucose-6-phosphate isomerase: pgi.
  D-Fructose 6-phosphate <=> D-Fructose 1,6-bisphosphate. Diphosphate + D-Fructose 6-phosphate <=> Orthophosphate + D-Fructose 1,6-bisphosphate (R00764, EC 2.7.1.90). Catalysed by diphosphate-dependent phosphofructokinase: X966_00100.
  (S)-Lactate <=> Pyruvate. (S)-Lactate + NAD+ <=> Pyruvate + NADH + H+ (R00703, EC 1.1.1.27). Catalysed by L-lactate dehydrogenase: ldh (X966_00425).
  D-Glucose 1-phosphate <=> alpha-D-Glucose 6-phosphate (R00959, EC 5.4.2.2). Catalysed by phosphoglucomutase: X966_00020.
  D-Glucose => alpha-D-Glucose 6-phosphate. Protein N(pi)-phospho-L-histidine + D-Glucose <=> Protein histidine + alpha-D-Glucose 6-phosphate (R02738, EC 2.7.1.199). Catalysed by sugar PTS system EIIA component: X966_02820; maltose/glucose PTS system EIICB component: X966_00570, X966_03280.
  Salicin => Salicin 6-phosphate. Protein N(pi)-phospho-L-histidine + Salicin <=> Protein histidine + Salicin 6-phosphate (R04394, EC 2.7.1.-). Catalysed by sugar PTS system EIIA component: X966_02820.
  Arbutin => Arbutin 6-phosphate. Protein N(pi)-phospho-L-histidine + Arbutin <=> Protein histidine + Arbutin 6-phosphate (R05132, EC 2.7.1.-). Catalysed by sugar PTS system EIIA component: X966_02820.

## Modules complete in this genome
  Glycolysis, core module involving three-carbon compounds (M00002)
